Pathway: Inositol phosphate metabolism - Pungitius pungitius (ninespine stickleback)
KEGG pathway ppug00562
Organism: Pungitius pungitius (ninespine stickleback) (Eukaryotes > Animals > Fishes > other Teleostei)
Projected from a reference pathway through KEGG orthologs, so not all of it need apply to this organism.
Class: Metabolism > Carbohydrate metabolism

[Inositol phosphate metabolism, PI=> PIP2 => Ins(1,4,5)P3 => Ins(1,3,4,5)P4 (module M00130, complete in this genome)]
(1) 1-Phosphatidyl-D-myo-inositol => 1-Phosphatidyl-1D-myo-inositol 4-phosphate. ATP + 1-Phosphatidyl-D-myo-inositol <=> ADP + 1-Phosphatidyl-1D-myo-inositol 4-phosphate (R03361, EC 2.7.1.67). Catalysed by phosphatidylinositol 4-kinase A: pi4kab (119224457), pi4kaa (119226352); phosphatidylinositol 4-kinase type 2: pi4k2a (119217424), pi4k2b (119217725); phosphatidylinositol 4-kinase B: pi4kb (119197969), 119218932.
(2) 1-Phosphatidyl-1D-myo-inositol 4-phosphate => 1-Phosphatidyl-D-myo-inositol 4,5-bisphosphate. ATP + 1-Phosphatidyl-1D-myo-inositol 4-phosphate <=> ADP + 1-Phosphatidyl-D-myo-inositol 4,5-bisphosphate (R03469, EC 2.7.1.68). Catalysed by 1-phosphatidylinositol-4-phosphate 5-kinase: 119197105, 119209634, pip5k1ca (119216981), 119218767, pip5k1bb (119224521), pip5k1ba (119227103); phosphatidylinositol-4-phosphate 5-kinase-like protein 1: 119224462, pip5kl1 (119227062).
(3) 1-Phosphatidyl-D-myo-inositol 4,5-bisphosphate => D-myo-Inositol 1,4,5-trisphosphate. 1-Phosphatidyl-D-myo-inositol 4,5-bisphosphate + H2O <=> D-myo-Inositol 1,4,5-trisphosphate + 1,2-Diacyl-sn-glycerol (R03435, EC 3.1.4.11). Catalysed by phosphatidylinositol phospholipase C, gamma-1: 119216496, plcg1 (119223301); phosphatidylinositol phospholipase C, delta: plcd1a (119198727), 119209064, plcd4a (119209545), 119213036, 119220489, plcd4b (119228516); phosphatidylinositol phospholipase C, beta: 119194530, plcb1l (119194531), plcb1 (119214401), plcb3 (119222111), plcb2 (119227921); phosphatidylinositol phospholipase C, gamma-2: plcg2 (119196016); phosphatidylinositol phospholipase C, epsilon: plce1 (119212734); phosphatidylinositol phospholipase C, zeta: 119196180; phosphatidylinositol phospholipase C, eta: plch1 (119213787), 119222608, plch2b (119229865).
(4) D-myo-Inositol 1,4,5-trisphosphate => 1D-myo-Inositol 1,3,4,5-tetrakisphosphate. ATP + D-myo-Inositol 1,4,5-trisphosphate <=> ADP + 1D-myo-Inositol 1,3,4,5-tetrakisphosphate (R03433, EC 2.7.1.127). Catalysed by 1D-myo-inositol-triphosphate 3-kinase: itpkb (119195151), itpkca (119215569), itpkcb (119217140), itpka (119227944).

[Inositol phosphate metabolism, Ins(1,3,4,5)P4 => Ins(1,3,4)P3 => myo-inositol (module M00131, complete in this genome)]
(1) 1D-myo-Inositol 1,3,4,5-tetrakisphosphate => 1D-myo-Inositol 1,3,4-trisphosphate. 1D-myo-Inositol 1,3,4,5-tetrakisphosphate + H2O <=> 1D-myo-Inositol 1,3,4-trisphosphate + Orthophosphate (R03430, EC 3.1.3.56). Catalysed by inositol polyphosphate 5-phosphatase INPP5A: inpp5a (119213835), inpp5l (119224577); inositol polyphosphate 5-phosphatase INPP5J/K: inpp5ka (119214878), inpp5kb (119214937), inpp5jb (119225241), inpp5ja (119226507).
(2) 1D-myo-Inositol 1,3,4-trisphosphate => D-myo-Inositol 3,4-bisphosphate. 1D-myo-Inositol 1,3,4-trisphosphate + H2O <=> D-myo-Inositol 3,4-bisphosphate + Orthophosphate (R03427, EC 3.1.3.57). Catalysed by inositol polyphosphate 1-phosphatase: inpp1 (119193950).
(3) D-myo-Inositol 3,4-bisphosphate => 1D-myo-Inositol 3-phosphate. D-myo-Inositol 3,4-bisphosphate + H2O <=> 1D-myo-Inositol 3-phosphate + Orthophosphate (R04372, EC 3.1.3.66). Catalysed by inositol polyphosphate-4-phosphatase: inpp4b (119218445), 119219745, inpp4aa (119228978).
(4) 1D-myo-Inositol 3-phosphate => myo-Inositol. 1D-myo-Inositol 3-phosphate + H2O <=> myo-Inositol + Orthophosphate (R01187, EC 3.1.3.25). Catalysed by myo-inositol-1(or 4)-monophosphatase: 119198457, 119198458, impa1 (119209104).

[Inositol phosphate metabolism, Ins(1,3,4)P3 => phytate (module M00132, complete in this genome)]
(1) 1D-myo-Inositol 1,3,4-trisphosphate => 1D-myo-Inositol 1,3,4,6-tetrakisphosphate. ATP + 1D-myo-Inositol 1,3,4-trisphosphate <=> ADP + 1D-myo-Inositol 1,3,4,6-tetrakisphosphate (R03429, EC 2.7.1.159). Catalysed by inositol-1,3,4-trisphosphate 5/6-kinase / inositol-tetrakisphosphate 1-kinase: 119216237, itpk1b (119227175).
(2) 1D-myo-Inositol 1,3,4,6-tetrakisphosphate => 1D-myo-Inositol 1,3,4,5,6-pentakisphosphate. ATP + 1D-myo-Inositol 1,3,4,6-tetrakisphosphate <=> ADP + 1D-myo-Inositol 1,3,4,5,6-pentakisphosphate (R03478, EC 2.7.1.140). Catalysed by inositol-polyphosphate multikinase: ipmkb (119212786).
(3) 1D-myo-Inositol 1,3,4,5,6-pentakisphosphate => Phytic acid. Phytic acid + ADP <=> 1D-myo-Inositol 1,3,4,5,6-pentakisphosphate + ATP (R05202, EC 2.7.1.158). Catalysed by inositol-pentakisphosphate 2-kinase: ippk (119229705).

[Further reactions]
- 1-Phosphatidyl-D-myo-inositol => Inositol 1-phosphate. 1-Phosphatidyl-D-myo-inositol + H2O <=> Inositol 1-phosphate + 1,2-Diacyl-sn-glycerol (R03332, EC 3.1.4.11, 4.6.1.13). Catalysed by phosphatidylinositol phospholipase C, gamma-1: 119216496, plcg1; 1-phosphatidylinositol phosphodiesterase: 119197651, si:dkey-266f7.9 (119218730); phosphatidylinositol phospholipase C, delta: plcd1a, 119209064, plcd4a, 119213036, 119220489, plcd4b; phosphatidylinositol phospholipase C, beta: 119194530, plcb1l, plcb1, plcb3, plcb2; phosphatidylinositol phospholipase C, gamma-2: plcg2; phosphatidylinositol phospholipase C, epsilon: plce1; phosphatidylinositol phospholipase C, zeta: 119196180; phosphatidylinositol phospholipase C, eta: plch1, 119222608, plch2b.
- Inositol 1-phosphate => myo-Inositol. Inositol 1-phosphate + H2O <=> myo-Inositol + Orthophosphate (R01185, EC 3.1.3.25). Catalysed by myo-inositol-1(or 4)-monophosphatase: 119198457, 119198458, impa1.
- 3-Oxopropanoate => Acetyl-CoA. 3-Oxopropanoate + CoA + NAD+ <=> Acetyl-CoA + CO2 + NADH + H+ (R00705, EC 1.2.1.18, 1.2.1.27). Catalysed by malonate-semialdehyde dehydrogenase (acetylating) / methylmalonate-semialdehyde dehydrogenase: aldh6a1 (119194565).
- 3-Oxopropanoate => Acetyl-CoA. 3-Oxopropanoate + CoA + NADP+ <=> Acetyl-CoA + CO2 + NADPH + H+ (R00706, EC 1.2.1.18). Catalysed by malonate-semialdehyde dehydrogenase (acetylating) / methylmalonate-semialdehyde dehydrogenase: aldh6a1.
- Glycerone phosphate => D-Glyceraldehyde 3-phosphate. D-Glyceraldehyde 3-phosphate <=> Glycerone phosphate (R01015, EC 5.3.1.1). Catalysed by triosephosphate isomerase (TIM): tpi1b (119197274).
- myo-Inositol => D-Glucuronate. myo-Inositol + Oxygen <=> D-Glucuronate + H2O (R01184, EC 1.13.99.1). Catalysed by inositol oxygenase: miox (119196353).
- myo-Inositol => 1-Phosphatidyl-D-myo-inositol. CDP-diacylglycerol + myo-Inositol <=> CMP + 1-Phosphatidyl-D-myo-inositol (R01802, EC 2.7.8.11). Catalysed by CDP-diacylglycerol--inositol 3-phosphatidyltransferase: cdipt (119220528).
- 1-Phosphatidyl-D-myo-inositol => 1-Phosphatidyl-1D-myo-inositol 3-phosphate. ATP + 1-Phosphatidyl-D-myo-inositol <=> ADP + 1-Phosphatidyl-1D-myo-inositol 3-phosphate (R03362, EC 2.7.1.137, 2.7.1.154). Catalysed by phosphatidylinositol 3-kinase: pik3c3 (119223355); phosphatidylinositol-4-phosphate 3-kinase: pik3c2a (119195503), pik3c2g (119196721), pik3c2b (119229781).
- 1-Phosphatidyl-1D-myo-inositol 3-phosphate => 1-Phosphatidyl-D-myo-inositol. 1-Phosphatidyl-1D-myo-inositol 3-phosphate + H2O <=> 1-Phosphatidyl-D-myo-inositol + Orthophosphate (R03363, EC 3.1.3.64, 3.1.3.67). Catalysed by myotubularin: mtm1 (119222464); phosphatidylinositol-3,4,5-trisphosphate 3-phosphatase and dual-specificity protein phosphatase PTEN: ptenb (119212840), 119214113.
- Phosphatidylinositol-3,4,5-trisphosphate => 1-Phosphatidyl-D-myo-inositol 4,5-bisphosphate. Phosphatidylinositol-3,4,5-trisphosphate + H2O <=> 1-Phosphatidyl-D-myo-inositol 4,5-bisphosphate + Orthophosphate (R04513, EC 3.1.3.67). Catalysed by phosphatidylinositol-3,4,5-trisphosphate 3-phosphatase and dual-specificity protein phosphatase PTEN: ptenb, 119214113.
- 1-Phosphatidyl-D-myo-inositol 4,5-bisphosphate => 1-Phosphatidyl-1D-myo-inositol 4-phosphate. 1-Phosphatidyl-D-myo-inositol 4,5-bisphosphate + H2O <=> 1-Phosphatidyl-1D-myo-inositol 4-phosphate + Orthophosphate (R04404, EC 3.1.3.36). Catalysed by inositol polyphosphate 5-phosphatase INPP5B/F: inpp5b (119197346), ocrl (119210409); inositol polyphosphate 5-phosphatase INPP5E: inpp5e (119225382); synaptojanin: synj1 (119215059).
- 1-Phosphatidyl-1D-myo-inositol 4-phosphate => 1-Phosphatidyl-1D-myo-inositol 3,4-bisphosphate. ATP + 1-Phosphatidyl-1D-myo-inositol 4-phosphate <=> ADP + 1-Phosphatidyl-1D-myo-inositol 3,4-bisphosphate (R05795, EC 2.7.1.154). Catalysed by phosphatidylinositol-4-phosphate 3-kinase: pik3c2a, pik3c2g, pik3c2b.
- 1-Phosphatidyl-1D-myo-inositol 3,4-bisphosphate => 1-Phosphatidyl-1D-myo-inositol 3-phosphate. 1-Phosphatidyl-1D-myo-inositol 3,4-bisphosphate + H2O <=> 1-Phosphatidyl-1D-myo-inositol 3-phosphate + Orthophosphate (R07299, EC 3.1.3.66). Catalysed by inositol polyphosphate-4-phosphatase: inpp4b, 119219745, inpp4aa.
- 1-Phosphatidyl-1D-myo-inositol 3-phosphate => 1-Phosphatidyl-1D-myo-inositol 3,5-bisphosphate. ATP + 1-Phosphatidyl-1D-myo-inositol 3-phosphate <=> ADP + 1-Phosphatidyl-1D-myo-inositol 3,5-bisphosphate (R05802, EC 2.7.1.150). Catalysed by 1-phosphatidylinositol-3-phosphate 5-kinase: pikfyve (119228408).
- 1-Phosphatidyl-1D-myo-inositol 3,5-bisphosphate => 1-Phosphatidyl-1D-myo-inositol 5-phosphate. 1-Phosphatidyl-1D-myo-inositol 3,5-bisphosphate + H2O <=> 1-Phosphatidyl-1D-myo-inositol 5-phosphate + Orthophosphate (R10928, EC 3.1.3.95). Catalysed by myotubularin: mtm1; myotubularin-related protein 1/2: mtmr2 (119215371), mtmr1a (119222463); myotubularin-related protein 3/4: mtmr4 (119215062), mtmr3 (119225529); myotubularin-related protein 6/7/8: mtmr6 (119198874), mtmr7a (119211256), mtmr7b (119217675); myotubularin-related protein 14: mtmr14 (119230140).
- 1-Phosphatidyl-1D-myo-inositol 5-phosphate => 1-Phosphatidyl-D-myo-inositol 4,5-bisphosphate. ATP + 1-Phosphatidyl-1D-myo-inositol 5-phosphate <=> ADP + 1-Phosphatidyl-D-myo-inositol 4,5-bisphosphate (R05803, EC 2.7.1.149). Catalysed by 1-phosphatidylinositol-5-phosphate 4-kinase: pip4k2aa (119198356), 119218646, pip4k2ca (119222436), 119229977.
- 1-Phosphatidyl-D-myo-inositol 4,5-bisphosphate => Phosphatidylinositol-3,4,5-trisphosphate. ATP + 1-Phosphatidyl-D-myo-inositol 4,5-bisphosphate <=> ADP + Phosphatidylinositol-3,4,5-trisphosphate (R04545, EC 2.7.1.153). Catalysed by phosphatidylinositol-4,5-bisphosphate 3-kinase catalytic subunit alpha/beta/delta: 119209321, pik3cb (119213100), 119217096, 119222704, pik3cd (119223188); phosphatidylinositol-4,5-bisphosphate 3-kinase catalytic subunit gamma: pik3cg (119210044), si:rp71-17i16.5 (119221709).
- Phosphatidylinositol-3,4,5-trisphosphate => 1-Phosphatidyl-1D-myo-inositol 3,4-bisphosphate. Phosphatidylinositol-3,4,5-trisphosphate + H2O <=> 1-Phosphatidyl-1D-myo-inositol 3,4-bisphosphate + Orthophosphate (R09827, EC 3.1.3.36, 3.1.3.86). Catalysed by inositol polyphosphate 5-phosphatase INPP5B/F: inpp5b, ocrl; phosphatidylinositol-3,4,5-trisphosphate 5-phosphatase 1: inpp5d (119217019); phosphatidylinositol-3,4,5-trisphosphate 5-phosphatase 2: inppl1b (119210463), inppl1a (119214056); inositol polyphosphate 5-phosphatase INPP5E: inpp5e; synaptojanin: synj1.
- 1-Phosphatidyl-1D-myo-inositol 3,5-bisphosphate => 1-Phosphatidyl-1D-myo-inositol 3-phosphate. 1-Phosphatidyl-1D-myo-inositol 3,5-bisphosphate + H2O <=> 1-Phosphatidyl-1D-myo-inositol 3-phosphate + Orthophosphate (R12124, EC 3.1.3.-). Catalysed by phosphatidylinositol 3,5-bisphosphate 5-phosphatase: fig4a (119194930).
- 1-Phosphatidyl-1D-myo-inositol 4-phosphate => 1-Phosphatidyl-D-myo-inositol. 1-Phosphatidyl-1D-myo-inositol 4-phosphate + H2O <=> 1-Phosphatidyl-D-myo-inositol + Orthophosphate (R11680, EC 3.1.3.-). Catalysed by phosphatidylinositol 4-phosphatase: sacm1lb (119197679), sacm1la (119218766); phosphatidylinositol 4-phosphatase: inpp5f (119213849).
- D-myo-Inositol 1,4,5-trisphosphate => 1D-myo-Inositol 1,4-bisphosphate. D-myo-Inositol 1,4,5-trisphosphate + H2O <=> 1D-myo-Inositol 1,4-bisphosphate + Orthophosphate (R03394, EC 3.1.3.56). Catalysed by inositol polyphosphate 5-phosphatase INPP5A: inpp5a, inpp5l; inositol polyphosphate 5-phosphatase INPP5J/K: inpp5ka, inpp5kb, inpp5jb, inpp5ja.
- 1D-myo-Inositol 1,4-bisphosphate => myo-Inositol 4-phosphate. 1D-myo-Inositol 1,4-bisphosphate + H2O <=> myo-Inositol 4-phosphate + Orthophosphate (R03393, EC 3.1.3.57). Catalysed by inositol polyphosphate 1-phosphatase: inpp1.
- myo-Inositol 4-phosphate => myo-Inositol. myo-Inositol 4-phosphate + H2O <=> myo-Inositol + Orthophosphate (R01186, EC 3.1.3.25). Catalysed by myo-inositol-1(or 4)-monophosphatase: 119198457, 119198458, impa1.
- D-myo-Inositol 1,4,5-trisphosphate => 1D-myo-Inositol 1,4,5,6-tetrakisphosphate. ATP + D-myo-Inositol 1,4,5-trisphosphate <=> ADP + 1D-myo-Inositol 1,4,5,6-tetrakisphosphate (R05800, EC 2.7.1.151). Catalysed by inositol-polyphosphate multikinase: ipmkb.
- 1D-myo-Inositol 1,4,5,6-tetrakisphosphate => 1D-myo-Inositol 1,3,4,5,6-pentakisphosphate. ATP + 1D-myo-Inositol 1,4,5,6-tetrakisphosphate <=> ADP + 1D-myo-Inositol 1,3,4,5,6-pentakisphosphate (R05801, EC 2.7.1.151). Catalysed by inositol-polyphosphate multikinase: ipmkb.
- 1D-myo-Inositol 1,3,4,5-tetrakisphosphate => D-myo-Inositol 1,4,5-trisphosphate. 1D-myo-Inositol 1,3,4,5-tetrakisphosphate + H2O <=> D-myo-Inositol 1,4,5-trisphosphate + Orthophosphate (R03434, EC 3.1.3.62). Catalysed by multiple inositol-polyphosphate phosphatase / 2,3-bisphosphoglycerate 3-phosphatase: 119213180, minpp1a (119213978).
- 1D-myo-Inositol 1,3,4-trisphosphate => 1D-myo-Inositol 1,3,4,5-tetrakisphosphate. ATP + 1D-myo-Inositol 1,3,4-trisphosphate <=> ADP + 1D-myo-Inositol 1,3,4,5-tetrakisphosphate (R03428, EC 2.7.1.159). Catalysed by inositol-1,3,4-trisphosphate 5/6-kinase / inositol-tetrakisphosphate 1-kinase: 119216237, itpk1b.
- Phytic acid => 1-Diphosinositol pentakisphosphate. ATP + Phytic acid <=> ADP + 1-Diphosinositol pentakisphosphate (R05799, EC 2.7.4.24). Catalysed by inositol-hexakisphosphate/diphosphoinositol-pentakisphosphate 1-kinase: ppip5k1b (119196169), ppip5k1a (119228827).
- 1-Diphosinositol pentakisphosphate => 1D-myo-Inositol 1,5-bis(diphosphate) 2,3,4,6-tetrakisphosphate. ATP + 1-Diphosinositol pentakisphosphate <=> ADP + 1D-myo-Inositol 1,5-bis(diphosphate) 2,3,4,6-tetrakisphosphate (R10548, EC 2.7.4.21). Catalysed by inositol-hexakisphosphate 5-kinase: 119194071, ip6k1 (119229602), 119230007.
- Phytic acid => 5-PP-InsP5. ATP + Phytic acid <=> ADP + 5-PP-InsP5 (R09087, EC 2.7.4.21). Catalysed by inositol-hexakisphosphate 5-kinase: 119194071, ip6k1, 119230007.
- 5-PP-InsP5 => 1D-myo-Inositol 1,5-bis(diphosphate) 2,3,4,6-tetrakisphosphate. ATP + 5-PP-InsP5 <=> ADP + 1D-myo-Inositol 1,5-bis(diphosphate) 2,3,4,6-tetrakisphosphate (R08964, EC 2.7.4.24). Catalysed by inositol-hexakisphosphate/diphosphoinositol-pentakisphosphate 1-kinase: ppip5k1b, ppip5k1a.
- D-myo-Inositol 1,3-bisphosphate => Inositol 1-phosphate. D-myo-Inositol 1,3-bisphosphate + H2O <=> Inositol 1-phosphate + Orthophosphate (R03330, EC 3.1.3.64). Catalysed by myotubularin: mtm1.
- 1D-myo-Inositol 3,4,5,6-tetrakisphosphate <=> 1D-myo-Inositol 1,3,4,5,6-pentakisphosphate. ATP + 1D-myo-Inositol 3,4,5,6-tetrakisphosphate <=> ADP + 1D-myo-Inositol 1,3,4,5,6-pentakisphosphate (R03479, EC 2.7.1.134). Catalysed by inositol-1,3,4-trisphosphate 5/6-kinase / inositol-tetrakisphosphate 1-kinase: 119216237, itpk1b.
- D-Glucose 6-phosphate <=> 1D-myo-Inositol 3-phosphate (R07324, EC 5.5.1.4). Catalysed by myo-inositol-1-phosphate synthase: 119227991.

[Modules complete in this genome]
- Inositol phosphate metabolism, PI=> PIP2 => Ins(1,4,5)P3 => Ins(1,3,4,5)P4 (M00130)
- Inositol phosphate metabolism, Ins(1,3,4,5)P4 => Ins(1,3,4)P3 => myo-inositol (M00131)
- Inositol phosphate metabolism, Ins(1,3,4)P3 => phytate (M00132)
